Purine nucleoside salvage in Schizophyllum amplum

Class: Purine metabolism. Proteins placed by automatic annotation (unreviewed entries).

Other members. Genes: BD626DRAFT_481346 (A0A550CU35)
